# Phenylalanine, tyrosine and tryptophan biosynthesis - Kryptolebias marmoratus (mangrove rivulus)
KEGG pathway kmr00400
Organism: Kryptolebias marmoratus (mangrove rivulus) (Eukaryotes > Animals > Fishes > other Teleostei)
Projected from a reference pathway through KEGG orthologs, so not all of it need apply to this organism.
Class: Metabolism > Amino acid metabolism

Reactions
Phenylpyruvate <=> L-Phenylalanine. L-Phenylalanine + 2-Oxoglutarate <=> Phenylpyruvate + L-Glutamate (R00694, EC 2.6.1.1, 2.6.1.5). Catalysed by tyrosine aminotransferase: tat (108237529); aspartate aminotransferase, cytoplasmic: got1 (108234102), 108247449; aspartate aminotransferase, mitochondrial: 108251521.
3-(4-Hydroxyphenyl)pyruvate <=> L-Tyrosine. L-Tyrosine + 2-Oxoglutarate <=> 3-(4-Hydroxyphenyl)pyruvate + L-Glutamate (R00734, EC 2.6.1.1, 2.6.1.5). Catalysed by tyrosine aminotransferase: tat; aspartate aminotransferase, cytoplasmic: got1, 108247449; aspartate aminotransferase, mitochondrial: 108251521.
L-Phenylalanine => Phenylpyruvate. L-Phenylalanine + H2O + Oxygen <=> Phenylpyruvate + Ammonia + Hydrogen peroxide (R00689, EC 1.4.3.2). Catalysed by L-amino-acid oxidase: il4i1 (108247696), 108248303, 108248304.
L-Phenylalanine => L-Tyrosine. Tetrahydrobiopterin + L-Phenylalanine + Oxygen <=> Dihydrobiopterin + L-Tyrosine + H2O (R01795, EC 1.14.16.1). Catalysed by phenylalanine-4-hydroxylase: pah (108233301).
L-Tyrosine => 3-(4-Hydroxyphenyl)pyruvate. L-Tyrosine + H2O + Oxygen <=> 3-(4-Hydroxyphenyl)pyruvate + Ammonia + Hydrogen peroxide (R00729, EC 1.4.3.2). Catalysed by L-amino-acid oxidase: il4i1, 108248303, 108248304.

Compounds on the reference map, across all species
Phosphoenolpyruvate; L-Tryptophan; L-Phenylalanine; L-Tyrosine; Anthranilate; 5-Phospho-alpha-D-ribose 1-diphosphate; Phenylpyruvate; 3,4-Dihydroxybenzoate; Chorismate; Prephenate; D-Erythrose 4-phosphate; Quinate; D-Fructose 1,6-bisphosphate; L-Aspartate 4-semialdehyde; Indole; Shikimate; 3-Hydroxybenzoate; L-Arogenate; 3-Dehydroquinate; D-Fructose 1-phosphate; 3-(4-Hydroxyphenyl)pyruvate; 5-O-(1-Carboxyvinyl)-3-phosphoshikimate; 1-(2-Carboxyphenylamino)-1-deoxy-D-ribulose 5-phosphate; 3-Dehydroshikimate; Shikimate 3-phosphate; Indoleglycerol phosphate; N-(5-Phospho-D-ribosyl)anthranilate; 2-Dehydro-3-deoxy-D-arabino-heptonate 7-phosphate; 6-Deoxy-5-ketofructose 1-phosphate; 2-Amino-3,7-dideoxy-D-threo-hept-6-ulosonic acid; L-Homophenylalanine; 2-Oxo-4-phenylbutyric acid; 2-Benzylmalic acid; 3-Benzylmalic acid; (4R,5R)-4,5-Dihydroxycyclohexa-1(6),2-diene-1-carboxylate

Related pathways
Glycolysis / Gluconeogenesis; Pentose phosphate pathway; Ubiquinone and other terpenoid-quinone biosynthesis; Tyrosine metabolism; Phenylalanine metabolism; Tryptophan metabolism; Folate biosynthesis
